Organism: Acinetobacter higginsii. Proteins placed by automatic annotation (unreviewed entries).

Member: glutathione gamma-glutamate hydrolase (EC 3.4.19.13); gamma-glutamyltransferase (EC 2.3.2.2). Genes: F902_03517 (N9SVY7)
  glutathione + H2O = L-cysteinylglycine + L-glutamate [RHEA:28807]
  an S-substituted glutathione + H2O = an S-substituted L-cysteinylglycine + L-glutamate [RHEA:59468]
  an N-terminal (5-L-glutamyl)-[peptide] + an alpha-amino acid = 5-L-glutamyl amino acid + an N-terminal L-alpha-aminoacyl-[peptide] [RHEA:23904]

Pathway: glutathione metabolism (sulfur metabolism) in Acinetobacter higginsii.
